A KEGG organism pathway
Organism: Hymenobacter psoromatis (Prokaryotes > Bacteria > Bacteroidota > Hymenobacter)
Projected from a reference pathway through KEGG orthologs, so not all of it need apply to this organism.

Genes:
  A0257_02700: hypothetical protein [K12340]
  A0257_13130: hypothetical protein [K12340]
  A0257_15415: hypothetical protein [K12340]
  A0257_02215: hypothetical protein [K12340]
  A0257_07175: hypothetical protein [K12340]
  A0257_03090: hypothetical protein [K12340]
  A0257_16065: preprotein translocase [K03073]
  A0257_02305: preprotein translocase subunit SecG [K03075]
  A0257_16240: preprotein translocase subunit SecY [K03076]
  A0257_11855: hypothetical protein [K03210]
  A0257_10290: hypothetical protein [K03217]
  secA (A0257_09985): preprotein translocase subunit SecA [K03070; EC 7.4.2.8]
  A0257_14660: signal recognition particle-docking protein FtsY [K03110]
  A0257_05555: signal recognition particle protein [K03106; EC 3.6.5.4]
  A0257_18310: hypothetical protein [K03116]
  A0257_15320: preprotein translocase subunit TatC [K03118]

The pathway described above: Bacterial secretion system - Hymenobacter psoromatis
KEGG pathway hyp03070
Class: Environmental Information Processing > Membrane transport

Gram-negative bacteria secrete a wide range of proteins whose functions include biogenesis of organelles, such as pilli and flagella, nutrient acquisition, virulence, and efflux of drugs and other toxins. Six distinct secretion systems have been shown to mediate protein export through the inner and outer membranes of Gram-negative bacteria. These pathways are highly conserved throughout the Gram-negative bacterial species. In Gram-positive bacteria, secreted proteins are commonly translocated across the single membrane by the Sec pathway or the two-arginine (Tat) pathway.
